Molybdopterin biosynthesis in Anaerococcus prevotii DSM 20548

Genome GCF_000024105.1 (Tissierellia); 7 of 12 orthologous groups present.

- ModA, ABC-type molybdate transport system, periplasmic component (COG0725): APRE_RS07410 (WP_015778364.1, 283 aa)
- ModB, ABC-type molybdate transport system, permease component (COG4149): APRE_RS07405 (WP_041449772.1, 222 aa)
- MoaA, GTP 3',8-cyclase MoaA (COG2896; EC 4.1.99.22): APRE_RS07395 (WP_015778361.1, 312 aa)
  GTP + AH2 + S-adenosyl-L-methionine = (8S)-3',8-cyclo-7,8-dihydroguanosine 5'-triphosphate + 5'-deoxyadenosine + L-methionine + A + H(+)
- MoaC, Molybdenum cofactor biosynthesis enzyme MoaC (COG0315; EC 4.6.1.17): APRE_RS07390 (WP_015778360.1, 162 aa)
  (8S)-3',8-cyclo-7,8-dihydroguanosine 5'-triphosphate = cyclic pyranopterin phosphate + diphosphate
- ThiF, Molybdopterin biosynthesis adenylyltransferase (COG0476; EC 2.7.7.80): APRE_RS08360 (WP_015778550.1, 203 aa)
  [molybdopterin-synthase sulfur-carrier protein]-C-terminal Gly-Gly + ATP + H(+) = [molybdopterin-synthase sulfur-carrier protein]-C-terminal Gly-Gly-AMP + diphosphate
- MoeA, Molybdopterin Mo-transferase (COG0303; EC 2.10.1.1): APRE_RS07380 (WP_015778358.1, 324 aa)
  adenylyl-molybdopterin + molybdate = Mo-molybdopterin + AMP + H(+)
- MoaB, Molybdopterin adenylyltransferase MoaB/MogA (COG0521; EC 2.7.7.75): APRE_RS07375 (WP_015778357.1, 159 aa)
  molybdopterin + ATP + H(+) = adenylyl-molybdopterin + diphosphate
Not found in this genome: ModC (COG4148), MoaE (COG0314), MoaD (COG1977), MobA (COG0746), MobB (COG1763)
